Ascorbate and aldarate metabolism - Hydrogenobacter thermophilus
KEGG pathway hte00053
Organism: Hydrogenobacter thermophilus (Prokaryotes > Bacteria > Aquificota > Hydrogenobacter)
Derived from the reference map by orthology, which does not show that the pathway is active here.
Class: Metabolism > Carbohydrate metabolism

[UDP-GlcA/GalA biosynthesis, UDP-Glc => UDP-GlcA => UDP-GalA (module M00999, complete in this genome)]
Step 1: UDP-glucose => UDP-glucuronate. UDP-glucose + H2O + 2 NAD+ <=> UDP-glucuronate + 2 NADH + 2 H+ (R00286, EC 1.1.1.22). Catalysed by UDPglucose 6-dehydrogenase: Hydth_0364.
Step 2: UDP-glucuronate <=> UDP-D-galacturonate (R01385, EC 5.1.3.6). Catalysed by UDP-glucuronate 4-epimerase: Hydth_1348.

[Modules complete in this genome]
* UDP-GlcA/GalA biosynthesis, UDP-Glc => UDP-GlcA => UDP-GalA (M00999)
